# Butanoate metabolism - Vreelandella olivaria
KEGG pathway hol00650
Organism: Vreelandella olivaria (Prokaryotes > Bacteria > other Gammaproteobacteria > Vreelandella)
Derived from the reference map by orthology, which does not show that the pathway is active here.
Class: Metabolism > Carbohydrate metabolism

GABA (gamma-Aminobutyrate) shunt (module M00027, partly present):
Step 1: L-Glutamate => 4-Aminobutanoate. Reaction R00261. No gene is listed for this step.
Step 2: 4-Aminobutanoate <=> Succinate semialdehyde. 4-Aminobutanoate + 2-Oxoglutarate <=> Succinate semialdehyde + L-Glutamate (R01648, EC 2.6.1.19). Catalysed by 4-aminobutyrate aminotransferase / (S)-3-amino-2-methylpropionate transaminase / 5-aminovalerate transaminase: gabT (HORIV_10510), HORIV_62860.
Step 3: Succinate semialdehyde => Succinate. Succinate semialdehyde + NAD+ + H2O <=> Succinate + NADH + H+ (R00713, EC 1.2.1.16). Catalysed by succinate-semialdehyde dehydrogenase / glutarate-semialdehyde dehydrogenase: HORIV_50150, HORIV_64120, HORIV_30090, HORIV_62880. Alternatively: Succinate semialdehyde + NADP+ + H2O <=> Succinate + NADPH + H+ (R00714, EC 1.2.1.16, 1.2.1.79). Catalysed by succinate-semialdehyde dehydrogenase / glutarate-semialdehyde dehydrogenase: HORIV_50150, HORIV_64120, HORIV_30090, HORIV_62880.

Ketone body biosynthesis, acetyl-CoA => acetoacetate/3-hydroxybutyrate/acetone (module M00088, partly present):
Step 1: Acetyl-CoA <=> Acetoacetyl-CoA. 2 Acetyl-CoA <=> CoA + Acetoacetyl-CoA (R00238, EC 2.3.1.9). Catalysed by acetyl-CoA C-acetyltransferase: HORIV_38600, atoB (HORIV_04850), thlA (HORIV_43220).
Step 2: Acetoacetyl-CoA + Acetyl-CoA => (S)-3-Hydroxy-3-methylglutaryl-CoA. Reaction R01978. No gene is listed for this step.
Step 3: (S)-3-Hydroxy-3-methylglutaryl-CoA => Acetoacetate + Acetyl-CoA. (S)-3-Hydroxy-3-methylglutaryl-CoA <=> Acetyl-CoA + Acetoacetate (R01360, EC 4.1.3.4). Catalysed by hydroxymethylglutaryl-CoA lyase: HORIV_59900, hmgCl (HORIV_67450), liuE (HORIV_28230).
Step 4: Acetoacetate <=> (R)-3-Hydroxybutanoate. (R)-3-Hydroxybutanoate + NAD+ <=> Acetoacetate + NADH + H+ (R01361, EC 1.1.1.30). Catalysed by 3-hydroxybutyrate dehydrogenase: HORIV_38590, HORIV_37270.
Step 5: From the product of step 3: Acetoacetate => Acetone. Reaction R01366. No gene is listed for this step.

Further reactions:
* Acetoacetate <=> Acetoacetyl-CoA. Succinyl-CoA + Acetoacetate <=> Succinate + Acetoacetyl-CoA (R00410, EC 2.8.3.5). Catalysed by 3-oxoacid CoA-transferase subunit A: HORIV_37330; 3-oxoacid CoA-transferase subunit B: dhcB (HORIV_37310).
* Succinate <=> Fumarate. Quinone + Succinate <=> Hydroquinone + Fumarate (R02164, EC 1.3.5.1). Catalysed by succinate dehydrogenase flavoprotein subunit: sdhA (HORIV_18700); succinate dehydrogenase iron-sulfur subunit: sdhB (HORIV_18710); succinate dehydrogenase membrane anchor subunit: sdhD (HORIV_18690); succinate dehydrogenase flavoprotein subunit: frdA (HORIV_62650); succinate dehydrogenase iron-sulfur subunit: HORIV_62640; succinate dehydrogenase subunit C: frdC (HORIV_62630); succinate dehydrogenase subunit D: frdD (HORIV_62620).
* Pyruvate => (S)-2-Acetolactate. (S)-2-Acetolactate + CO2 <=> 2 Pyruvate (R00226, EC 2.2.1.6). Catalysed by acetolactate synthase I/II/III large subunit: HORIV_59940, HORIV_15280, HORIV_57400; acetolactate synthase I/III small subunit: ilvH (HORIV_57390).
* Crotonoyl-CoA => Butanoyl-CoA. Butanoyl-CoA + NAD+ <=> Crotonoyl-CoA + NADH + H+ (R01171, EC 1.3.1.44). Catalysed by enoyl-[acyl-carrier protein] reductase / trans-2-enoyl-CoA reductase (NAD+): HORIV_49600, HORIV_49610.
* Crotonoyl-CoA <=> (S)-3-Hydroxybutanoyl-CoA. (S)-3-Hydroxybutanoyl-CoA <=> Crotonoyl-CoA + H2O (R03026, EC 4.2.1.150, 4.2.1.17). Catalysed by short-chain-enoyl-CoA hydratase: crt (HORIV_17930), HORIV_54270; 3-hydroxyacyl-CoA dehydrogenase / enoyl-CoA hydratase / 3-hydroxybutyryl-CoA epimerase / enoyl-CoA isomerase: HORIV_42720.
* (S)-3-Hydroxybutanoyl-CoA <=> Acetoacetyl-CoA. (S)-3-Hydroxybutanoyl-CoA + NAD+ <=> Acetoacetyl-CoA + NADH + H+ (R01975, EC 1.1.1.35). Catalysed by 3-hydroxyacyl-CoA dehydrogenase / enoyl-CoA hydratase / 3-hydroxybutyryl-CoA epimerase / enoyl-CoA isomerase: HORIV_42720.
* (S)-3-Hydroxybutanoyl-CoA <=> Acetoacetyl-CoA. (S)-3-Hydroxybutanoyl-CoA + NADP+ <=> Acetoacetyl-CoA + NADPH + H+ (R01976, EC 1.1.1.157). Catalysed by 3-hydroxybutyryl-CoA dehydrogenase: HORIV_17920, HORIV_71540, HORIV_70180, HORIV_34000.
* (S)-3-Hydroxybutanoyl-CoA <=> (R)-3-Hydroxybutanoyl-CoA (R03276, EC 5.1.2.3). Catalysed by 3-hydroxyacyl-CoA dehydrogenase / enoyl-CoA hydratase / 3-hydroxybutyryl-CoA epimerase / enoyl-CoA isomerase: HORIV_42720.
* (R)-3-Hydroxybutanoyl-CoA <=> Acetoacetyl-CoA. (R)-3-Hydroxybutanoyl-CoA + NADP+ <=> Acetoacetyl-CoA + NADPH + H+ (R01977, EC 1.1.1.36). Catalysed by acetoacetyl-CoA reductase: HORIV_06030, HORIV_06040.
* (R)-3-Hydroxybutanoyl-CoA <=> Poly-beta-hydroxybutyrate. n (R)-3-Hydroxybutanoyl-CoA <=> Poly-beta-hydroxybutyrate + n CoA (R04254, EC 2.3.1.304). Catalysed by poly[(R)-3-hydroxyalkanoate] polymerase subunit PhaC: HORIV_44940.
* Maleic acid <=> Fumarate (R01087, EC 5.2.1.1). Catalysed by maleate isomerase: HORIV_65080.
* 2-Hydroxyglutarate <=> 2-Hydroxyglutaryl-CoA. Acetyl-CoA + 2-Hydroxyglutarate <=> Acetate + 2-Hydroxyglutaryl-CoA (R04000, EC 2.8.3.12). Catalysed by glutaconate CoA-transferase, subunit A: HORIV_71240; glutaconate CoA-transferase, subunit B: HORIV_71230.
* Glutaconyl-1-CoA => Crotonoyl-CoA. Glutaconyl-1-CoA <=> Crotonoyl-CoA + CO2 (R03028, EC 1.3.8.6, 7.2.4.5). Catalysed by carboxybiotin decarboxylase: HORIV_11120.
